A KEGG organism pathway
Organism: Candidatus Endolissoclinum faulkneri L2 (Prokaryotes > Bacteria > Alphaproteobacteria > Endolissoclinum)
Genes are placed on KEGG's reference pathway by orthology. The organism may not use every step.

Genes
- A1OE_1016: receptor ligand binding region family protein [K01999]
- A1OE_797: branched-chain amino acid transport system / permease component family protein [K01997]
- A1OE_796: branched-chain amino acid transport system / permease component family protein [K01998]
- A1OE_799: ABC transporter family protein [K01995]
- A1OE_798: ABC transporter family protein [K01996]
- np20 (A1OE_446): transcriptional regulator np20 [K09823]
- ribA (A1OE_542): GTP cyclohydrolase II [K01497; EC 3.5.4.25]
- ribD (A1OE_842): riboflavin biosynthesis protein RibD [K11752; EC 3.5.4.26, 1.1.1.193]
- A1OE_304: bacterial extracellular solute-binding s, 5 Middle family protein [K02035]
- A1OE_305: binding--dependent transport system inner membrane component family protein [K02033]
- A1OE_306: binding--dependent transport system inner membrane component family protein [K02034]
- A1OE_307: ABC transporter family protein [K02031, K02032]
- A1OE_667: 60Kd inner membrane family protein [K03217]
- A1OE_248: Preprotein translocase SecE [K03073]
- A1OE_630: Protein translocase SecG [K03075]
- secY (A1OE_216): preprotein translocase, SecY subunit [K03076]
- A1OE_40: Preprotein translocase, YajC subunit [K03210]
- secA (A1OE_1414): preprotein translocase, SecA subunit [K03070; EC 7.4.2.8]
- ftsY (A1OE_464): signal recognition particle-docking protein FtsY [K03110]
- secB (A1OE_5): protein-export chaperone SecB [K03071]
- ffh (A1OE_400): signal recognition particle protein [K03106; EC 3.6.5.4]

Name of this pathway: Quorum sensing - Candidatus Endolissoclinum faulkneri L2
KEGG pathway thal02024
Class: Cellular Processes > Cellular community - prokaryotes
